Organism: Clathrospora elynae. Proteins placed by automatic annotation (unreviewed entries).

Other members. Genes: EJ02DRAFT_420132 (A0A6A5SY84)

Pathway: glycerol degradation via glycerol kinase pathway (polyol metabolism) in Clathrospora elynae.
